# Phenylalanine, tyrosine and tryptophan biosynthesis - Mycolicibacterium sarraceniae
KEGG pathway msar00400
Organism: Mycolicibacterium sarraceniae (Prokaryotes > Bacteria > Actinomycetota > Mycolicibacterium)
Genes are placed on KEGG's reference pathway by orthology. The organism may not use every step.
Class: Metabolism > Amino acid metabolism

Shikimate pathway, phosphoenolpyruvate + erythrose-4P => chorismate (module M00022, complete in this genome)
1) Phosphoenolpyruvate + D-Erythrose 4-phosphate => 2-Dehydro-3-deoxy-D-arabino-heptonate 7-phosphate. Phosphoenolpyruvate + D-Erythrose 4-phosphate + H2O <=> 2-Dehydro-3-deoxy-D-arabino-heptonate 7-phosphate + Orthophosphate (R01826, EC 2.5.1.54). Catalysed by 3-deoxy-7-phosphoheptulonate synthase: aroG (MSAR_36090).
2) 2-Dehydro-3-deoxy-D-arabino-heptonate 7-phosphate => 3-Dehydroquinate. 2-Dehydro-3-deoxy-D-arabino-heptonate 7-phosphate <=> 3-Dehydroquinate + Orthophosphate (R03083, EC 4.2.3.4). Catalysed by 3-dehydroquinate synthase: aroB (MSAR_44940).
3) 3-Dehydroquinate <=> 3-Dehydroshikimate. 3-Dehydroquinate <=> 3-Dehydroshikimate + H2O (R03084, EC 4.2.1.10). Catalysed by 3-dehydroquinate dehydratase II: aroQ (MSAR_44930).
4) 3-Dehydroshikimate <=> Shikimate. Shikimate + NADP+ <=> 3-Dehydroshikimate + NADPH + H+ (R02413, EC 1.1.1.25). Catalysed by shikimate dehydrogenase: MSAR_07120.
5) Shikimate => Shikimate 3-phosphate. ATP + Shikimate <=> ADP + Shikimate 3-phosphate (R02412, EC 2.7.1.71). Catalysed by shikimate kinase: aroK_2 (MSAR_44950).
6) Shikimate 3-phosphate <=> 5-O-(1-Carboxyvinyl)-3-phosphoshikimate. Phosphoenolpyruvate + Shikimate 3-phosphate <=> Orthophosphate + 5-O-(1-Carboxyvinyl)-3-phosphoshikimate (R03460, EC 2.5.1.19). Catalysed by 3-phosphoshikimate 1-carboxyvinyltransferase: aroA (MSAR_03740).
7) 5-O-(1-Carboxyvinyl)-3-phosphoshikimate => Chorismate. 5-O-(1-Carboxyvinyl)-3-phosphoshikimate <=> Chorismate + Orthophosphate (R01714, EC 4.2.3.5). Catalysed by chorismate synthase: aroC (MSAR_44960).

Tryptophan biosynthesis, chorismate => tryptophan (module M00023, partly present)
1) Chorismate => Anthranilate. Chorismate + Ammonia <=> Anthranilate + Pyruvate + H2O (R00985, EC 4.1.3.27). Catalysed by anthranilate synthase component I: trpE (MSAR_43290). Alternatively: Chorismate + L-Glutamine <=> Anthranilate + Pyruvate + L-Glutamate (R00986, EC 4.1.3.27). Catalysed by anthranilate synthase component I: trpE.
2) Anthranilate <=> N-(5-Phospho-D-ribosyl)anthranilate. Reaction R01073. No gene is listed for this step.
3) N-(5-Phospho-D-ribosyl)anthranilate <=> 1-(2-Carboxyphenylamino)-1-deoxy-D-ribulose 5-phosphate (R03509, EC 5.3.1.24). Catalysed by phosphoribosyl isomerase A: priA_1 (MSAR_43370).
4) 1-(2-Carboxyphenylamino)-1-deoxy-D-ribulose 5-phosphate <=> Indoleglycerol phosphate. 1-(2-Carboxyphenylamino)-1-deoxy-D-ribulose 5-phosphate <=> Indoleglycerol phosphate + CO2 + H2O (R03508, EC 4.1.1.48). Catalysed by indole-3-glycerol phosphate synthase: trpC (MSAR_43270).
5) Indoleglycerol phosphate <=> L-Tryptophan. L-Serine + Indoleglycerol phosphate <=> L-Tryptophan + D-Glyceraldehyde 3-phosphate + H2O (R02722, EC 4.2.1.20). Catalysed by tryptophan synthase alpha chain: trpA (MSAR_43250); tryptophan synthase beta chain: trpB (MSAR_43260).

Phenylalanine biosynthesis, chorismate => phenylpyruvate => phenylalanine (module M00024, partly present)
1) Chorismate <=> Prephenate (R01715, EC 5.4.99.5). Catalysed by chorismate mutase: MSAR_07770, MSAR_39700.
2) Prephenate => Phenylpyruvate. Prephenate <=> Phenylpyruvate + H2O + CO2 (R01373, EC 4.2.1.51, 4.2.1.91). Catalysed by cyclohexadienyl dehydratase: pheC (MSAR_40480); prephenate dehydratase: pheA (MSAR_13950).
3) Phenylpyruvate <=> L-Phenylalanine. L-Phenylalanine + 2-Oxoglutarate <=> Phenylpyruvate + L-Glutamate (R00694, EC 2.6.1.9). Catalysed by histidinol-phosphate aminotransferase: pat (MSAR_13270), hisC (MSAR_43400).

Tyrosine biosynthesis, chorismate => HPP => tyrosine (module M00025, partly present)
1) Chorismate <=> Prephenate. Reaction R01715 (MSAR_07770, MSAR_39700), as in step 1 of module M00024.
2) Prephenate <=> 3-(4-Hydroxyphenyl)pyruvate. Prephenate + NAD+ <=> 3-(4-Hydroxyphenyl)pyruvate + CO2 + NADH + H+ (R01728, EC 1.3.1.12). Catalysed by prephenate dehydrogenase: MSAR_12940.
3) 3-(4-Hydroxyphenyl)pyruvate <=> L-Tyrosine. L-Tyrosine + 2-Oxoglutarate <=> 3-(4-Hydroxyphenyl)pyruvate + L-Glutamate (R00734, EC 2.6.1.9). Catalysed by histidinol-phosphate aminotransferase: pat, hisC.

Further reactions
* L-Arogenate => L-Phenylalanine. L-Arogenate <=> L-Phenylalanine + H2O + CO2 (R00691, EC 4.2.1.51, 4.2.1.91). Catalysed by cyclohexadienyl dehydratase: pheC; prephenate dehydratase: pheA.
* Indoleglycerol phosphate <=> Indole. Indoleglycerol phosphate <=> Indole + D-Glyceraldehyde 3-phosphate (R02340, EC 4.2.1.20). Catalysed by tryptophan synthase alpha chain: trpA; tryptophan synthase beta chain: trpB.
* Indole => L-Tryptophan. L-Serine + Indole <=> L-Tryptophan + H2O (R00674, EC 4.2.1.20). Catalysed by tryptophan synthase alpha chain: trpA; tryptophan synthase beta chain: trpB.

Compounds on the reference map, across all species
Phosphoenolpyruvate; L-Tryptophan; L-Phenylalanine; L-Tyrosine; Anthranilate; 5-Phospho-alpha-D-ribose 1-diphosphate; Phenylpyruvate; 3,4-Dihydroxybenzoate; Chorismate; Prephenate; D-Erythrose 4-phosphate; Quinate; D-Fructose 1,6-bisphosphate; L-Aspartate 4-semialdehyde; Indole; Shikimate; 3-Hydroxybenzoate; L-Arogenate; 3-Dehydroquinate; D-Fructose 1-phosphate; 3-(4-Hydroxyphenyl)pyruvate; 5-O-(1-Carboxyvinyl)-3-phosphoshikimate; 1-(2-Carboxyphenylamino)-1-deoxy-D-ribulose 5-phosphate; 3-Dehydroshikimate; Shikimate 3-phosphate; Indoleglycerol phosphate; N-(5-Phospho-D-ribosyl)anthranilate; 2-Dehydro-3-deoxy-D-arabino-heptonate 7-phosphate; 6-Deoxy-5-ketofructose 1-phosphate; 2-Amino-3,7-dideoxy-D-threo-hept-6-ulosonic acid; L-Homophenylalanine; 2-Oxo-4-phenylbutyric acid; 2-Benzylmalic acid; 3-Benzylmalic acid; (4R,5R)-4,5-Dihydroxycyclohexa-1(6),2-diene-1-carboxylate

Modules complete in this genome
* Shikimate pathway, phosphoenolpyruvate + erythrose-4P => chorismate (M00022)

Related pathways
* Glycolysis / Gluconeogenesis; Pentose phosphate pathway; Ubiquinone and other terpenoid-quinone biosynthesis; Tyrosine metabolism; Phenylalanine metabolism; Benzoate degradation; Tryptophan metabolism; Carbon fixation by Calvin cycle; Folate biosynthesis; Biosynthesis of siderophore group nonribosomal peptides; Biosynthesis of enediyne antibiotics
